# Photosynthesis > photophosphorylation > chlororespiration > NADH dehydrogenase-like (NDH) complex > membrane subcomplex M > component NdhB

Organism: Oropetium thomaeum
Source: MapMan bin assignment (PLAZA 5.0)

Genes assigned to this bin (6):
Ot_Un171_gn40671 Ot_Un136_gn40109 Ot_Un169_gn40622 Ot_Un136_gn40096 Ot_Un3_gn40904 Ot_Un168_gn40553

Identifier: 1.1.8.1.1.2
Parent bin: Photosynthesis > photophosphorylation > chlororespiration > NADH dehydrogenase-like (NDH) complex > membrane subcomplex M
